Histidine metabolism - Prauserella marina
KEGG pathway pmad00340
Organism: Prauserella marina (Prokaryotes > Bacteria > Actinomycetota > Prauserella)
Genes are placed on KEGG's reference pathway by orthology. The organism may not use every step.
Class: Metabolism > Amino acid metabolism

Histidine biosynthesis, PRPP => histidine (module M00026, complete in this genome):
Step 1: 5-Phospho-alpha-D-ribose 1-diphosphate <=> 1-(5-Phospho-D-ribosyl)-ATP. 1-(5-Phospho-D-ribosyl)-ATP + Diphosphate <=> ATP + 5-Phospho-alpha-D-ribose 1-diphosphate (R01071, EC 2.4.2.17). Catalysed by ATP phosphoribosyltransferase: BAY61_16985.
Step 2: 1-(5-Phospho-D-ribosyl)-ATP => Phosphoribosyl-AMP. 1-(5-Phospho-D-ribosyl)-ATP + H2O <=> Phosphoribosyl-AMP + Diphosphate (R04035, EC 3.6.1.31). Catalysed by phosphoribosyl-ATP pyrophosphohydrolase: BAY61_16990.
Step 3: Phosphoribosyl-AMP => 5-(5-Phospho-D-ribosylaminoformimino)-1-(5-phosphoribosyl)-imidazole-4-carboxamide. Phosphoribosyl-AMP + H2O <=> 5-(5-Phospho-D-ribosylaminoformimino)-1-(5-phosphoribosyl)-imidazole-4-carboxamide (R04037, EC 3.5.4.19). Catalysed by phosphoribosyl-AMP cyclohydrolase: BAY61_23965.
Step 4: 5-(5-Phospho-D-ribosylaminoformimino)-1-(5-phosphoribosyl)-imidazole-4-carboxamide <=> N-(5'-Phospho-D-1'-ribulosylformimino)-5-amino-1-(5''-phospho-D-ribosyl)-4-imidazolecarboxamide (R04640, EC 5.3.1.16). Catalysed by phosphoribosyl isomerase A: BAY61_23990.
Step 5: N-(5'-Phospho-D-1'-ribulosylformimino)-5-amino-1-(5''-phospho-D-ribosyl)-4-imidazolecarboxamide => D-erythro-1-(Imidazol-4-yl)glycerol 3-phosphate. N-(5'-Phospho-D-1'-ribulosylformimino)-5-amino-1-(5''-phospho-D-ribosyl)-4-imidazolecarboxamide + L-Glutamine <=> D-erythro-1-(Imidazol-4-yl)glycerol 3-phosphate + 1-(5'-Phosphoribosyl)-5-amino-4-imidazolecarboxamide + L-Glutamate (R04558, EC 4.3.2.10). Catalysed by imidazole glycerol-phosphate synthase subunit HisF: BAY61_23970; imidazole glycerol-phosphate synthase subunit HisH: BAY61_23995.
Step 6: D-erythro-1-(Imidazol-4-yl)glycerol 3-phosphate => 3-(Imidazol-4-yl)-2-oxopropyl phosphate. D-erythro-1-(Imidazol-4-yl)glycerol 3-phosphate <=> 3-(Imidazol-4-yl)-2-oxopropyl phosphate + H2O (R03457, EC 4.2.1.19). Catalysed by imidazoleglycerol-phosphate dehydratase: BAY61_08055.
Step 7: 3-(Imidazol-4-yl)-2-oxopropyl phosphate <=> L-Histidinol phosphate. L-Histidinol phosphate + 2-Oxoglutarate <=> 3-(Imidazol-4-yl)-2-oxopropyl phosphate + L-Glutamate (R03243, EC 2.6.1.9). Catalysed by histidinol-phosphate aminotransferase: BAY61_01275, BAY61_06115, BAY61_08050.
Step 8: L-Histidinol phosphate => L-Histidinol. L-Histidinol phosphate + H2O <=> L-Histidinol + Orthophosphate (R03013, EC 3.1.3.15). Catalysed by histidinol-phosphatase: BAY61_03810.
Step 9: L-Histidinol => L-Histidinal. L-Histidinol + NAD+ <=> L-Histidinal + NADH + H+ (R03012, EC 1.1.1.23). Catalysed by histidinol dehydrogenase: BAY61_08045.
Step 10: L-Histidinal => L-Histidine. L-Histidinal + H2O + NAD+ <=> L-Histidine + NADH + H+ (R01163, EC 1.1.1.23). Catalysed by histidinol dehydrogenase: BAY61_08045.

Histidine degradation, histidine => N-formiminoglutamate => glutamate (module M00045, partly present):
Step 1: L-Histidine => Urocanate. L-Histidine <=> Urocanate + Ammonia (R01168, EC 4.3.1.3). Catalysed by histidine ammonia-lyase: BAY61_04875, BAY61_19015.
Step 2: Urocanate => 4-Imidazolone-5-propanoate. 4-Imidazolone-5-propanoate <=> Urocanate + H2O (R02914, EC 4.2.1.49). Catalysed by urocanate hydratase: BAY61_04880.
Step 3: 4-Imidazolone-5-propanoate => N-Formimino-L-glutamate. 4-Imidazolone-5-propanoate + H2O <=> N-Formimino-L-glutamate (R02288, EC 3.5.2.7). Catalysed by imidazolonepropionase: BAY61_04895.
Step 4: N-Formimino-L-glutamate => N-Formyl-L-glutamate. Reaction R02286. No gene is listed for this step.
Step 5: N-Formyl-L-glutamate => L-Glutamate. Reaction R00525. No gene is listed for this step.

Ergothioneine biosynthesis, bacteria, histidine => ergothioneine (module M01062, partly present):
Step 1: L-Glutamate + L-Cysteine => gamma-L-Glutamyl-L-cysteine. ATP + L-Glutamate + L-Cysteine <=> ADP + Orthophosphate + gamma-L-Glutamyl-L-cysteine (R00894, EC 6.3.2.2). Catalysed by glutamate---cysteine ligase: BAY61_17190.
Step 2: New starting compound: L-Histidine => Hercynine. L-Histidine + 3 S-Adenosyl-L-methionine + H+ <=> Hercynine + 3 S-Adenosyl-L-homocysteine (R01169, EC 2.1.1.44). Catalysed by L-histidine Nalpha-methyltransferase: BAY61_17175.
Step 3: gamma-L-Glutamyl-L-cysteine + Hercynine => gamma-L-Glutamyl-S-(hercyn-2-yl)-L-cysteine S-oxide. Hercynine + gamma-L-Glutamyl-L-cysteine + Oxygen <=> gamma-L-Glutamyl-S-(hercyn-2-yl)-L-cysteine S-oxide + H2O (R11013, EC 1.14.99.50). Catalysed by gamma-glutamyl hercynylcysteine S-oxide synthase: BAY61_17185.
Step 4: gamma-L-Glutamyl-S-(hercyn-2-yl)-L-cysteine S-oxide => S-(Hercyn-2-yl)-L-cysteine S-oxide. gamma-L-Glutamyl-S-(hercyn-2-yl)-L-cysteine S-oxide + H2O <=> S-(Hercyn-2-yl)-L-cysteine S-oxide + L-Glutamate (R11021, EC 3.5.1.118). Catalysed by gamma-glutamyl hercynylcysteine S-oxide hydrolase: BAY61_17180.
Step 5: S-(Hercyn-2-yl)-L-cysteine S-oxide => Ergothioneine. Reaction R11023. No gene is listed for this step.

Further reactions:
Imidazole-4-acetaldehyde => Imidazole-4-acetate. Imidazole-4-acetaldehyde + NAD+ + H2O <=> Imidazole-4-acetate + NADH + H+ (R04065, EC 1.2.1.3). Catalysed by aldehyde dehydrogenase (NAD+): BAY61_03525, BAY61_13360, BAY61_23410.

Modules complete in this genome:
Histidine biosynthesis, PRPP => histidine (M00026)
